Caprolactam degradation - Pseudomonas alloputida
KEGG pathway pald00930
Organism: Pseudomonas alloputida (Prokaryotes > Bacteria > other Gammaproteobacteria > Pseudomonas)
The steps and any description are KEGG's general ones. This genome's genes are matched to them by orthology.
Class: Metabolism > Xenobiotics biodegradation and metabolism

Reactions
  5-Carboxy-2-pentenoyl-CoA => (3S)-3-Hydroxyadipyl-CoA. 5-Carboxy-2-pentenoyl-CoA + H2O <=> (3S)-3-Hydroxyadipyl-CoA (R06942, EC 4.2.1.17). Catalysed by enoyl-CoA hydratase: paaF (LU682_014065), LU682_019855; 3-hydroxyacyl-CoA dehydrogenase / enoyl-CoA hydratase / 3-hydroxybutyryl-CoA epimerase / enoyl-CoA isomerase: fadB (LU682_020270).
  (3S)-3-Hydroxyadipyl-CoA => 3-Oxoadipyl-CoA. (3S)-3-Hydroxyadipyl-CoA + NAD+ <=> 3-Oxoadipyl-CoA + NADH + H+ (R06941, EC 1.1.1.35). Catalysed by 3-hydroxyacyl-CoA dehydrogenase / enoyl-CoA hydratase / 3-hydroxybutyryl-CoA epimerase / enoyl-CoA isomerase: fadB.
